Histidine metabolism in Sphingobium japonicum UT26S
Subsystem of EMBL GEMs Sphingobium japonicum UT26S, a genome-scale metabolic model of Sphingobium japonicum UT26S. It holds 15 reactions and 15 genes.
The model file names no subsystems; reactions are grouped by the subsystem or pathway that their identifiers have in BiGG, VMH, KEGG or MetaCyc, so a group may be only a fragment of its pathway.

1. Phosphoribosylpyrophosphate synthetase (PRPPS), EC 2.7.6.1
   ATP + Alpha-D-Ribose 5-phosphate <-> AMP + H+ + 5-Phospho-alpha-D-ribose 1-diphosphate  (cytosol)
   Genes: SJA_RS02260 [WP_004212748_1] or SJA_RS01570 [WP_013038943_1]

2. ATP phosphoribosyltransferase (ATPPRT), EC 2.4.2.17
   ATP + 5-Phospho-alpha-D-ribose 1-diphosphate -> Diphosphate + 1-(5-Phosphoribosyl)-ATP  (cytosol)
   Genes: hisG [WP_013038913_1]

3. Phosphoribosyl-ATP pyrophosphatase (PRATPP), EC 3.6.1.31
   H2O + 1-(5-Phosphoribosyl)-ATP -> H+ + Diphosphate + 1-(5-Phosphoribosyl)-AMP  (cytosol)
   Genes: SJA_RS07310 [WP_013039913_1] or hisI [WP_013040210_1]

4. Phosphoribosyl-AMP cyclohydrolase (PRAMPC), EC 3.5.4.19
   H2O + 1-(5-Phosphoribosyl)-AMP -> 1-(5-Phosphoribosyl)-5-[(5-phosphoribosylamino)methylideneamino]imidazole-4-carboxamide  (cytosol)
   Genes: hisI [WP_007688801_1] or SJA_RS07310 [WP_013039913_1] or hisI [WP_013040210_1]

5. 1-(5-phosphoribosyl)-5-[(5-phosphoribosylamino)methylideneamino)imidazole-4-carboxamide isomerase (PRMICI), EC 5.3.1.16
   1-(5-Phosphoribosyl)-5-[(5-phosphoribosylamino)methylideneamino]imidazole-4-carboxamide <-> 5-[(5-phospho-1-deoxyribulos-1-ylamino)methylideneamino]-1-(5-phosphoribosyl)imidazole-4-carboxamide  (cytosol)
   Genes: hisA [WP_013039915_1]

6. Imidazole-glycerol-3-phosphate synthase (IG3PS), EC 4.1.3.-
   L-Glutamine + 5-[(5-phospho-1-deoxyribulos-1-ylamino)methylideneamino]-1-(5-phosphoribosyl)imidazole-4-carboxamide -> 5-Amino-1-(5-Phospho-D-ribosyl)imidazole-4-carboxamide + D-erythro-1-(Imidazol-4-yl)glycerol 3-phosphate + L-Glutamate + H+  (cytosol)
   Genes: hisF [WP_007688517_1] or (hisF [WP_007688517_1] and hisH [WP_013039916_1])

7. Imidazoleglycerol-phosphate dehydratase (IGPDH), EC 4.2.1.19
   D-erythro-1-(Imidazol-4-yl)glycerol 3-phosphate -> H2O + 3-(Imidazol-4-yl)-2-oxopropyl phosphate  (cytosol)
   Genes: hisB [WP_007688525_1]

8. Histidinol-phosphate transaminase (HSTPT), EC 2.6.1.9
   L-Glutamate + 3-(Imidazol-4-yl)-2-oxopropyl phosphate -> 2-Oxoglutarate + L-Histidinol phosphate  (cytosol)
   Genes: SJA_RS11740 [WP_007684217_1]

9. Histidinol-phosphatase (HISTP), EC 3.1.3.15
   H2O + L-Histidinol phosphate -> L-Histidinol + Phosphate  (cytosol)
   Genes: SJA_RS06210 [WP_007684848_1] or hisB [WP_007688525_1]

10. Histidinol dehydrogenase (HISTD), EC 1.1.1.23
   H2O + L-Histidinol + 2 NAD+ -> 3 H+ + L-Histidine + 2 NADH  (cytosol)
   Genes: hisD [WP_013038912_1]

11. Histidase r (HISDr), EC 4.3.1.3
   L-Histidine -> Ammonium + Urocanate  (cytosol)

12. Urocanase (URCN), EC 4.2.1.49
   H2O + Urocanate -> 4-Imidazolone-5-propanoate  (cytosol)
   Genes: SJA_RS15425 [WP_013041350_1]

13. Imidazolonepropionase (IZPN), EC 3.5.2.7
   H2O + 4-Imidazolone-5-propanoate -> H+ + N-Formimidoyl-L-glutamate  (cytosol)
   Genes: SJA_RS12015 [WP_013040726_1]

14. FORGLUIH, EC 3.5.3.13
   2 H+ + H2O + N-Formimidoyl-L-glutamate -> Ammonia + N-Formyl-L-glutamate  (cytosol)

15. N-Formyl-L-glutamate amidohydrolase (NFORGLUAH), EC 3.5.1.68
   H2O + N-Formyl-L-glutamate -> Formate + L-Glutamate + 2 H+  (cytosol)
   Genes: SJA_RS13955 [WP_013041062_1]